Pyruvate fermentation to lactate in Kocuria rosea subsp. polaris

Class: Fermentation. Proteins placed by automatic annotation (unreviewed entries).

Sub-pathway: (S)-lactate from pyruvate
Step 1 of 1: L-lactate dehydrogenase (EC 1.1.1.27). Genes: ldh (GY22_06270, A0A0A6VVD4)
  (S)-lactate + NAD(+) = pyruvate + NADH + H(+) [RHEA:23444]
